One subsystem of EMBL GEMs Jannaschia aquimarina GSW M26, a genome-scale metabolic model of Jannaschia aquimarina GSW M26: 3 reactions and 4 genes.
The model file names no subsystems; reactions are grouped by the subsystem or pathway that their identifiers have in BiGG, VMH, KEGG or MetaCyc, so a group may be only a fragment of its pathway.

1. Pyruvate carboxylase, EC 6.4.1.1
   ATP + Bicarbonate + Pyruvate -> ADP + H+ + Oxaloacetate + Phosphate  (cytosol)
   Genes: WP_043918177.1

2. Pyruvate dehydrogenase (dihydrolipoamide dehydrogenase) reversible, EC 1.8.1.4
   NAD+ + Dihydrolipoamide -> H+ + NADH + Lipoamide  (cytosol)
   Genes: WP_043917659.1 or WP_043920766.1

3. Oxoglutarate dehydrogenase (lipoamide), EC 1.2.4.2
   2-Oxoglutarate + H+ + Lipoamide <-> CO2 + S Succinyldihydrolipoamide  (cytosol)
   Genes: WP_043917371.1

Genes: WP_043917371.1, WP_043918177.1, WP_043917659.1, WP_043920766.1

Subsystem: TCA cycle